DNA replication - Stutzerimonas stutzeri CCUG 29243
KEGG pathway psc03030
Organism: Stutzerimonas stutzeri CCUG 29243 (Prokaryotes > Bacteria > other Gammaproteobacteria > Stutzerimonas)
Genes are placed on KEGG's reference pathway by orthology. The organism may not use every step.
Class: Genetic Information Processing > Replication and repair

A complex network of interacting proteins and enzymes is required for DNA replication. Generally, DNA replication follows a multistep enzymatic pathway. At the DNA replication fork, a DNA helicase (DnaB or MCM complex) precedes the DNA synthetic machinery and unwinds the duplex parental DNA in cooperation with the SSB or RPA. On the leading strand, replication occurs continuously in a 5 to 3 direction, whereas on the lagging strand, DNA replication occurs discontinuously by synthesis and joining of short Okazaki fragments. In prokaryotes, the leading strand replication apparatus consists of a DNA polymerase (pol III core), a sliding clamp (beta), and a clamp loader (gamma delta complex). The DNA primase (DnaG) is needed to form RNA primers. Normally, during replication of the lagging-strand DNA template, an RNA primer is removed either by an RNase H or by the 5 to 3 exonuclease activity of DNA pol I, and the DNA ligase joins the Okazaki fragments. In eukaryotes, three DNA polymerases (alpha, delta, and epsilon) have been identified. DNA primase forms a permanent complex with DNA polymerase alpha. PCNA and RFC function as a clamp and a clamp loader. FEN 1 and RNase H1 remove the RNA from the Okazaki fragments and DNA ligase I joins the DNA.

Genes:
  A458_01810: exonuclease [K02342; EC 2.7.7.7]
  A458_09530: DNA polymerase III subunit epsilon [K02342; EC 2.7.7.7]
  dnaE (A458_08330): DNA polymerase III subunit alpha [K02337; EC 2.7.7.7]
  A458_11735: DNA polymerase III subunits gamma and tau [K02343; EC 2.7.7.7]
  A458_13835: DNA polymerase III subunit delta' [K02341; EC 2.7.7.7]
  holA (A458_02665): DNA polymerase III subunit delta [K02340; EC 2.7.7.7]
  A458_05355: DNA polymerase III subunit chi [K02339; EC 2.7.7.7]
  A458_00015: DNA polymerase III subunit beta [K02338; EC 2.7.7.7]
  A458_03175: replicative DNA helicase [K02314; EC 5.6.2.3]
  dnaG (A458_18450): DNA primase [K02316; EC 2.7.7.101]
  A458_06145: single-stranded DNA-binding protein [K03111]
  A458_17935: single-stranded DNA-binding protein [K03111]
  rnhA (A458_09525): ribonuclease H [K03469; EC 3.1.26.4]
  rnhB (A458_08325): ribonuclease HII [K03470; EC 3.1.26.4]
  A458_20760: DNA polymerase I [K02335; EC 2.7.7.7]
  ligB (A458_01645): NAD-dependent DNA ligase LigB [K01972; EC 6.5.1.2]
  ligA (A458_11540): NAD-dependent DNA ligase LigA [K01972; EC 6.5.1.2]
